Ubiquinone and other terpenoid-quinone biosynthesis - Streptococcus australis
KEGG pathway saup00130
Organism: Streptococcus australis (Prokaryotes > Bacteria > Bacilli > Streptococcus)
Derived from the reference map by orthology, which does not show that the pathway is active here.
Class: Metabolism > Metabolism of cofactors and vitamins

[Reactions]
- Phylloquinone => Phylloquinol. Phylloquinone + NADH + H+ <=> Phylloquinol + NAD+ (R03816, EC 1.6.5.2). Catalysed by NAD(P)H dehydrogenase (quinone): NCTC3168_01591.
- Menaquinone => Menaquinol. Menaquinone + H+ + NADH <=> Menaquinol + NAD+ (R02964, EC 1.6.5.2). Catalysed by NAD(P)H dehydrogenase (quinone): NCTC3168_01591.
